# Phenylalanine metabolism - Acidianus brierleyi
KEGG pathway abri00360
Organism: Acidianus brierleyi (Prokaryotes > Archaea > Thermoproteota > Acidianus)
Projected from a reference pathway through KEGG orthologs, so not all of it need apply to this organism.
Only part of this genome's gene assignments is listed here.
Class: Metabolism > Amino acid metabolism

[Reactions]
- 5-Carboxy-2-pentenoyl-CoA => (3S)-3-Hydroxyadipyl-CoA. 5-Carboxy-2-pentenoyl-CoA + H2O <=> (3S)-3-Hydroxyadipyl-CoA (R06942, EC 4.2.1.17). Catalysed by enoyl-CoA hydratase: DFR85_15385.
- Phenylpyruvate <=> L-Phenylalanine. L-Phenylalanine + 2-Oxoglutarate <=> Phenylpyruvate + L-Glutamate (R00694, EC 2.6.1.9). Catalysed by histidinol-phosphate aminotransferase: hisC (DFR85_09460).
